Zosma160g00270 targets
Zostera marina, PlantRegMap

Method: promoter scan with the factor's binding motif, no further support

Genes with the motif in their promoter (1995):
Zosma135g00300, Zosma150g00180, Zosma12g00190, Zosma25g00910, Zosma111g00400, Zosma97g00800, Zosma49g00860, Zosma408g00110, Zosma26g00630, Zosma18g00600, Zosma85g00530, Zosma366g00030, Zosma20g00410, Zosma111g00070, Zosma20g00770, Zosma401g00030, Zosma20g00510, Zosma196g00040, Zosma262g00080, Zosma2622g00020, Zosma116g00430, Zosma172g00060, Zosma16g00590, Zosma112g00250, Zosma40g00190,
Zosma208g00430, Zosma5g00330, Zosma25g00560, Zosma45g00770, Zosma43g00660, Zosma131g00120, Zosma44g00770, Zosma22g00970, Zosma83g00400, Zosma139g00180, Zosma23g01230, Zosma28g01020, Zosma47g00500, Zosma323g00070, Zosma42g00890, Zosma6g00910, Zosma1g01550, Zosma4g01080, Zosma44g00750, Zosma119g00040, Zosma557g00010, Zosma32g00460, Zosma58g00350, Zosma5g01440, Zosma593g00040,
Zosma88g00350, Zosma604g00010, Zosma11343g00010, Zosma64g00480, Zosma181g00430, Zosma5g02650, Zosma446g00120, Zosma408g00070, Zosma144g00040, Zosma4g00880, Zosma111g00320, Zosma125g00040, Zosma287g00180, Zosma139g00170, Zosma56g01490, Zosma10g00240, Zosma55g00590, Zosma109g00060, Zosma114g00090, Zosma129g00300, Zosma11g00800, Zosma19g00110, Zosma78g00450, Zosma607g00030, Zosma24g01510,
Zosma55g00540, Zosma69g01010, Zosma53g00710, Zosma104g00130, Zosma24g00910, Zosma42g00350, Zosma19g00780, Zosma95g00210, Zosma92g00920, Zosma69g00070, Zosma69g01000, Zosma20g00820, Zosma105g00150, Zosma35g00400, Zosma145g00190, Zosma136g00020, Zosma401g00140, Zosma117g00750, Zosma410g00020, Zosma107g00730, Zosma124g00310, Zosma161g00030, Zosma14g01750, Zosma216g00120, Zosma251g00240,
Zosma522g00060, Zosma96g00060, Zosma93g00890, Zosma5769g00010, Zosma209g00190, Zosma23g00530, Zosma235g00010, Zosma197g00140, Zosma108g00290, Zosma75g00270, Zosma21g00860, Zosma7g01530, Zosma225g00030, Zosma31g00370, Zosma12g00870, Zosma116g00050, Zosma94g00320, Zosma221g00180, Zosma37g00650, Zosma338g00010, Zosma339g00150, Zosma87g00950, Zosma83g00610, Zosma81g00470, Zosma207g00320,
Zosma28g00710, Zosma2g00840, Zosma30g00450, Zosma105g00660, Zosma7g00960, Zosma98g00240, Zosma45g00050, Zosma93g00200, Zosma107g00330, Zosma95g00700, Zosma59g00840, Zosma32g00660, Zosma87g00610, Zosma97g00760, Zosma128g00040, Zosma65g00120, Zosma286g00060, Zosma78g00160, Zosma5g00860, Zosma75g00260, Zosma361g00080, Zosma20g00210, Zosma79g00480, Zosma87g00850, Zosma33g00540,
Zosma14g01310, Zosma65g00600, Zosma63g00250, Zosma229g00120, Zosma5g02910, Zosma26g00160, Zosma534g00020, Zosma84g00360, Zosma548g00050, Zosma46g00310, Zosma171g00110, Zosma96g00130, Zosma42g01280, Zosma200g00120, Zosma196g00050, Zosma13g00460, Zosma29g00560, Zosma278g00180, Zosma37g00770, Zosma458g00050, Zosma168g00070, Zosma5g01720, Zosma32g00720, Zosma4g00490, Zosma5g00060,
Zosma171g00450, Zosma173g00010, Zosma170g00290, Zosma290g00010, Zosma48g00150, Zosma170g00220, Zosma224g00230, Zosma11g00810, Zosma69g00080, Zosma177g00150, Zosma469g00050, Zosma170g00470, Zosma465g00010, Zosma46g00740, Zosma144g00340, Zosma43g00580, Zosma65g00370, Zosma28g00700, Zosma26g00090, Zosma98g00520, Zosma162g00720, Zosma116g00360, Zosma303g00040, Zosma125g00550, Zosma9971g00010,
Zosma83g00350, Zosma379g00200, Zosma5g01340, Zosma76g00780, Zosma54g00470, Zosma16g01260, Zosma47g00510, Zosma51g00300, Zosma30g00780, Zosma5g01470, Zosma20g01060, Zosma213g00130, Zosma263g00090, Zosma135g00100, Zosma64g00740, Zosma89g00270, Zosma82g00370, Zosma177g00210, Zosma47g00740, Zosma5g01620, Zosma183g00210, Zosma56g01500, Zosma86g00170, Zosma1g00570, Zosma185g00630,
Zosma225g00120, Zosma209g00450, Zosma181g00190, Zosma41g00980, Zosma85g01120, Zosma6g00330, Zosma107g00560, Zosma141g00170, Zosma142g00070, Zosma28g00870, Zosma203g00080, Zosma71g00520, Zosma205g00120, Zosma294g00060, Zosma127g00290, Zosma16g01330, Zosma198g00230, Zosma19g00890, Zosma8g00890, Zosma43g00210, Zosma6g02060, Zosma67g00080, Zosma85g00230, Zosma180g00220, Zosma170g00310,
Zosma33g00810, Zosma331g00030, Zosma342g00020, Zosma334g00070, Zosma24g00260, Zosma82g00020, Zosma52g00500, Zosma373g00270, Zosma530g00010, Zosma67g00170, Zosma146g00270, Zosma121g00600, Zosma103g00850, Zosma185g00170, Zosma251g00260, Zosma152g00140, Zosma373g00180, Zosma40g00650, Zosma81g00690, Zosma295g00020, Zosma116g00300, Zosma111g00310, Zosma16g00760, Zosma33g00690, Zosma176g00100,
Zosma85g00790, Zosma118g00590, Zosma13g00470, Zosma101g00610, Zosma25g00460, Zosma55g00740, Zosma60g00310, Zosma36g00150, Zosma1g00360, Zosma239g00280, Zosma33g00720, Zosma172g00040, Zosma26g00470, Zosma10g01560, Zosma17g00720, Zosma46g00080, Zosma112g00620, Zosma281g00050, Zosma42g00340, Zosma177g00390, Zosma6g02310, Zosma41g01100, Zosma64g00210, Zosma206g00090, Zosma20g01090,
Zosma9g00780, Zosma82g00400, Zosma106g00290, Zosma356g00080, Zosma1g02490, Zosma125g00610, Zosma208g00360, Zosma518g00020, Zosma17g00360, Zosma1g03230, Zosma65g00960, Zosma20g00320, Zosma67g00600, Zosma23g00520, Zosma26g01390, Zosma29g00010, Zosma177g00490, Zosma56g00950, Zosma79g00470, Zosma132g00040, Zosma65g00040, Zosma116g00410, Zosma58g01010, Zosma148g00260, Zosma107g00550,
Zosma79g00180, Zosma59g00390, Zosma81g00900, Zosma2g01640, Zosma388g00050, Zosma31g00570, Zosma58g00830, Zosma82g00970, Zosma86g00040, Zosma99g00210, Zosma42g01190, Zosma125g00050, Zosma122g00240, Zosma19g00040, Zosma101g00150, Zosma56g00820, Zosma75g00770, Zosma18g00230, Zosma196g00180, Zosma175g00480, Zosma548g00080, Zosma198g00240, Zosma110g00240, Zosma16g01110, Zosma218g00070,
Zosma8g01260, Zosma166g00040, Zosma121g00330, Zosma43g00110, Zosma236g00090, Zosma30g00330, Zosma483g00010, Zosma643g00050, Zosma29g01160, Zosma171g00310, Zosma1042g00030, Zosma184g00210, Zosma2g01780, Zosma1153g00010, Zosma127g00100, Zosma1g00250, Zosma107g00340, Zosma49g00320, Zosma408g00060, Zosma79g00010, Zosma126g00150, Zosma85g00400, Zosma53g00580, Zosma530g00040, Zosma101g00600,
Zosma56g01550, Zosma67g00230, Zosma419g00020, Zosma92g00230, Zosma309g00090, Zosma16g01350, Zosma120g00460, Zosma188g00020, Zosma13g01250, Zosma335g00050, Zosma1730g00020, Zosma106g00080, Zosma23g00030, Zosma161g00070, Zosma37g01320, Zosma38g01390, Zosma225g00300, Zosma20g01080, Zosma125g00380, Zosma97g00430, Zosma31g00170, Zosma1249g00030, Zosma87g00450, Zosma1787g00010, Zosma92g00460,
Zosma17g00480, Zosma5g02800, Zosma85g00330, Zosma103g00490, Zosma12g00220, Zosma7g00920, Zosma394g00060, Zosma2g02110, Zosma313g00250, Zosma78g00050, Zosma202g00270, Zosma23g00830, Zosma106g00180, Zosma244g00010, Zosma117g00880, Zosma114g00460, Zosma78g00010, Zosma50g00570, Zosma159g00240, Zosma506g00010, Zosma267g00170, Zosma54g00840, Zosma156g00270, Zosma165g00420, Zosma248g00470,
Zosma22g01240, Zosma54g01160, Zosma323g00180, Zosma192g00540, Zosma65g00800, Zosma181g00090, Zosma9g00310, Zosma30g00910, Zosma114g00610, Zosma16g01170, Zosma1g00750, Zosma222g00040, Zosma169g00490, Zosma20g01100, Zosma330g00140, Zosma5g01710, Zosma141g00350, Zosma165g00090, Zosma331g00020, Zosma50g01000, Zosma15g01760, Zosma278g00060, Zosma88g00390, Zosma15g01700, Zosma1g00730,
Zosma215g00060, Zosma107g00870, Zosma93g00700, Zosma3g01860, Zosma490g00010, Zosma224g00380, Zosma2g01020, Zosma21g01110, Zosma75g00520, Zosma450g00070, Zosma307g00150, Zosma32g00150, Zosma250g00130, Zosma264g00030, Zosma70g00420, Zosma75g00070, Zosma8g00870, Zosma25g00950, Zosma230g00350, Zosma185g00490, Zosma60g00610, Zosma425g00010, Zosma10g00250, Zosma60g00010, Zosma74g00570,
Zosma148g00300, Zosma121g00410, Zosma48g00480, Zosma51g00050, Zosma303g00050, Zosma120g00060, Zosma65g00700, Zosma4g01400, Zosma425g00080, Zosma50g00750, Zosma1g01260, Zosma208g00020, Zosma23g00710, Zosma58g00450, Zosma66g00110, Zosma64g00200, Zosma165g00450, Zosma14g00280, Zosma5g01060, Zosma42g00050, Zosma250g00120, Zosma109g00210, Zosma3g00970, Zosma97g00750, Zosma5g01360,
Zosma106g00040, Zosma41g01350, Zosma82g00300, Zosma116g00230, Zosma97g00890, Zosma14g01740, Zosma83g00080, Zosma60g00480, Zosma235g00080, Zosma138g00050, Zosma375g00080, Zosma71g00240, Zosma3g01850, Zosma230g00120, Zosma3g01900, Zosma509g00010, Zosma37g00810, Zosma56g00660, Zosma41g00860, Zosma89g00350, Zosma189g00550, Zosma50g00020, Zosma72g00130, Zosma189g00230, Zosma32g00950,
Zosma105g00500, Zosma273g00120, Zosma154g00030, Zosma133g00190, Zosma125g00400, Zosma524g00020, Zosma3g01810, Zosma118g00610, Zosma69g00110, Zosma122g00210, Zosma244g00100, Zosma5g01730, Zosma14g01430, Zosma237g00050, Zosma57g00010, Zosma96g00700, Zosma20g00310, Zosma27g00790, Zosma10g00730, Zosma87g00670, Zosma123g00580, Zosma29g01140, Zosma49g00800, Zosma345g00110, Zosma16g01320,
Zosma52g01430, Zosma46g00050, Zosma121g00340, Zosma28g00770, Zosma159g00430, Zosma54g00350, Zosma283g00130, Zosma108g00400, Zosma408g00120, Zosma324g00100, Zosma153g00360, Zosma81g01100, Zosma237g00160, Zosma430g00040, Zosma658g00020, Zosma116g00190, Zosma54g01000, Zosma6g02090, Zosma11g00720, Zosma48g00050, Zosma269g00060, Zosma185g00150, Zosma289g00040, Zosma216g00150, Zosma6g01830,
Zosma2g01350, Zosma24g00790, Zosma203g00050, Zosma23g00010, Zosma28g00280, Zosma239g00150, Zosma96g00790, Zosma81g00220, Zosma602g00020, Zosma296g00020, Zosma146g00500, Zosma16g01010, Zosma18g00950, Zosma9g00640, Zosma177g00480, Zosma25g00050, Zosma122g00690, Zosma214g00090, Zosma182g00320, Zosma4g00460, Zosma2g01090, Zosma202g00320, Zosma92g00660, Zosma2g03360, Zosma215g00030,
Zosma16g00710, Zosma114g00630, Zosma25g01610, Zosma129g00330, Zosma74g01060, Zosma20g00800, Zosma296g00030, Zosma7g01790, Zosma25g01170, Zosma97g00720, Zosma105g00040, Zosma121g00710, Zosma107g00820, Zosma18g00410, Zosma221g00220, Zosma265g00120, Zosma76g01040, Zosma116g00810, Zosma8g01280, Zosma92g00410, Zosma25g00860, Zosma88g00400, Zosma68g00350, Zosma28g00320, Zosma487g00080,
Zosma194g00230, Zosma114g00570, Zosma58g00040, Zosma207g00180, Zosma31g01110, Zosma91g00080, Zosma38g01370, Zosma74g00810, Zosma198g00010, Zosma920g00010, Zosma147g00130, Zosma22g01110, Zosma199g00260, Zosma24g00780, Zosma174g00080, Zosma234g00270, Zosma81g01200, Zosma19g00850, Zosma126g00080, Zosma27g00510, Zosma41g00610, Zosma114g00660, Zosma5g00770, Zosma5g00980, Zosma16g00400,
Zosma77g00020, Zosma26g01290, Zosma57g00160, Zosma6g02070, Zosma58g00100, Zosma122g00420, Zosma38g00980, Zosma81g00440, Zosma141g00190, Zosma5g01430, Zosma101g00060, Zosma74g00240, Zosma37g00580, Zosma8g00250, Zosma17g00490, Zosma554g00020, Zosma17g00310, Zosma81g00260, Zosma339g00080, Zosma174g00090, Zosma161g00580, Zosma20g00170, Zosma52g00850, Zosma99g00380, Zosma27g01170,
Zosma8g00560, Zosma203g00010, Zosma7g01500, Zosma6g02280, Zosma43g00320, Zosma156g00240, Zosma4g00480, Zosma15g01540, Zosma292g00080, Zosma85g01170, Zosma75g00600, Zosma49g00850, Zosma41g00570, Zosma182g00370, Zosma200g00300, Zosma15g01140, Zosma91g00400, Zosma87g00550, Zosma144g00130, Zosma125g00270, Zosma13g00820, Zosma388g00080, Zosma335g00010, Zosma49g00590, Zosma42g00120,
Zosma198g00200, Zosma53g00060, Zosma69g00060, Zosma168g00130, Zosma51g00440, Zosma44g00610, Zosma136g00070, Zosma78g00840, Zosma267g00110, Zosma161g00100, Zosma56g01240, Zosma279g00090, Zosma310g00170, Zosma1g03020, Zosma265g00190, Zosma83g00540, Zosma74g00280, Zosma379g00130, Zosma37g01360, Zosma152g00060, Zosma49g00460, Zosma32g00450, Zosma170g00370, Zosma694g00030, Zosma114g00560,
Zosma30g01140, Zosma239g00200, Zosma27g00840, Zosma251g00070, Zosma52g01250, Zosma123g00260, Zosma59g00430, Zosma96g00250, Zosma584g00010, Zosma66g00470, Zosma74g01120, Zosma39g00140, Zosma33g01310, Zosma342g00090, Zosma39g00710, Zosma78g00660, Zosma23g00430, Zosma237g00110, Zosma105g00470, Zosma189g00030, Zosma4g01980, Zosma94g00260, Zosma34g00200, Zosma4g01640, Zosma62g00090,
Zosma16g00700, Zosma196g00320, Zosma376g00040, Zosma144g00210, Zosma81g00400, Zosma33g00820, Zosma31g00800, Zosma5g01940, Zosma46g00180, Zosma41g01160, Zosma27g01530, Zosma342g00070, Zosma69g00030, Zosma94g00280, Zosma89g00060, Zosma64g00520, Zosma35g00390, Zosma1g01750, Zosma1g03320, Zosma5224g00010, Zosma87g00100, Zosma28g00200, Zosma136g00210, Zosma129g00070, Zosma7g01620,
Zosma41g01150, Zosma54g00300, Zosma58g00590, Zosma426g00030, Zosma213g00050, Zosma78g00460, Zosma173g00090, Zosma322g00050, Zosma6g01850, Zosma17g00160, Zosma82g00220, Zosma87g00930, Zosma304g00110, Zosma147g00310, Zosma286g00080, Zosma62g00100, Zosma252g00140, Zosma508g00020, Zosma170g00440, Zosma171g00100, Zosma67g00130, Zosma44g00560, Zosma35g00380, Zosma148g00200, Zosma9g00240,
Zosma2g01980, Zosma338g00190, Zosma117g00150, Zosma122g00020, Zosma178g00210, Zosma9g01650, Zosma21g00930, Zosma376g00170, Zosma166g00420, Zosma170g00500, Zosma38g00080, Zosma53g00970, Zosma15g00330, Zosma354g00100, Zosma298g00050, Zosma122g00250, Zosma391g00180, Zosma35g00600, Zosma4g01320, Zosma13g00050, Zosma122g00900, Zosma228g00240, Zosma222g00170, Zosma9g00970, Zosma91g00810,
Zosma356g00180, Zosma635g00010, Zosma289g00360, Zosma655g00010, Zosma18g01130, Zosma192g00200, Zosma173g00100, Zosma65g00920, Zosma531g00060, Zosma123g00590, Zosma58g00950, Zosma14g01220, Zosma16g01430, Zosma87g00790, Zosma96g00110, Zosma85g00040, Zosma452g00040, Zosma25g00990, Zosma40g00610, Zosma265g00110, Zosma197g00110, Zosma137g00320, Zosma15g01130, Zosma141g00180, Zosma92g00420,
Zosma85g00340, Zosma174g00370, Zosma74g00360, Zosma148g00060, Zosma101g00140, Zosma88g00630, Zosma7g00930, Zosma98g00270, Zosma120g00340, Zosma6g01410, Zosma27g01030, Zosma7g01520, Zosma14g01270, Zosma55g00400, Zosma59g00410, Zosma5g01830, Zosma166g00210, Zosma192g00350, Zosma2g00920, Zosma124g00150, Zosma107g00610, Zosma222g00050, Zosma8g00800, Zosma317g00120, Zosma3g01720,
Zosma81g00930, Zosma11g00220, Zosma5g02180, Zosma7g00870, Zosma81g00730, Zosma230g00110, Zosma44g01450, Zosma563g00060, Zosma36g00350, Zosma8g00400, Zosma1g03890, Zosma78g00400, Zosma71g00090, Zosma184g00190, Zosma14g00700, Zosma117g00140, Zosma153g00140, Zosma413g00020, Zosma309g00060, Zosma27g00130, Zosma317g00110, Zosma1g03820, Zosma114g00840, Zosma24g00040, Zosma182g00360,
Zosma187g00230, Zosma53g00660, Zosma395g00010, Zosma20g01370, Zosma313g00180, Zosma29g01220, Zosma12g00130, Zosma88g00010, Zosma44g00250, Zosma486g00080, Zosma166g00300, Zosma20g01190, Zosma53g00080, Zosma58g00770, Zosma11g00560, Zosma97g00640, Zosma160g00280, Zosma81g00840, Zosma47g00050, Zosma195g00050, Zosma350g00140, Zosma91g00320, Zosma93g00050, Zosma1g01180, Zosma33g01200,
Zosma113g00470, Zosma97g00740, Zosma81g00680, Zosma14g00790, Zosma65g00410, Zosma170g00450, Zosma138g00080, Zosma27g01160, Zosma91g00460, Zosma187g00210, Zosma214g00230, Zosma11g00780, Zosma26g00780, Zosma7g01430, Zosma393g00040, Zosma567g00020, Zosma107g00580, Zosma10g00300, Zosma214g00240, Zosma26g00300, Zosma273g00040, Zosma37g00160, Zosma55g00150, Zosma202g00030, Zosma450g00040,
Zosma246g00060, Zosma1538g00010, Zosma102g00150, Zosma52g00860, Zosma970g00030, Zosma2g03230, Zosma70g00530, Zosma8g01190, Zosma2g01550, Zosma147g00100, Zosma17g00510, Zosma425g00200, Zosma198g00210, Zosma24g01030, Zosma79g00690, Zosma235g00110, Zosma318g00070, Zosma184g00160, Zosma339g00090, Zosma215g00300, Zosma140g00180, Zosma46g00480, Zosma78g00200, Zosma1776g00010, Zosma3g01960,
Zosma265g00280, Zosma234g00020, Zosma50g00660, Zosma185g00580, Zosma267g00100, Zosma170g00040, Zosma42g00760, Zosma52g00760, Zosma9g00450, Zosma159g00420, Zosma26g00580, Zosma83g00370, Zosma290g00150, Zosma28g00400, Zosma64g00570, Zosma26g00380, Zosma80g00040, Zosma78g00680, Zosma14g00890, Zosma99g00200, Zosma253g00180, Zosma124g00230, Zosma240g00060, Zosma2g01440, Zosma43g00690,
Zosma93g00070, Zosma1g00740, Zosma254g00040, Zosma121g00090, Zosma237g00070, Zosma375g00170, Zosma34g00350, Zosma146g00490, Zosma122g00650, Zosma44g00340, Zosma52g00620, Zosma69g00520, Zosma14g00610, Zosma288g00300, Zosma153g00350, Zosma5g01700, Zosma563g00030, Zosma20g01240, Zosma200g00130, Zosma149g00100, Zosma50g00890, Zosma42g00150, Zosma11g00390, Zosma185g00310, Zosma307g00260,
Zosma169g00380, Zosma376g00090, Zosma3g01660, Zosma44g00620, Zosma103g00880, Zosma1g00240, Zosma310g00160, Zosma28g00090, Zosma234g00130, Zosma87g00490, Zosma38g00550, Zosma106g00240, Zosma164g00140, Zosma460g00050, Zosma35g00430, Zosma3972g00010, Zosma254g00020, Zosma30g00220, Zosma1g03060, Zosma93g00530, Zosma14g01040, Zosma50g00600, Zosma29g01440, Zosma93g00680, Zosma15g01530,
Zosma17g00130, Zosma123g00560, Zosma3g00375, Zosma248g00490, Zosma77g00960, Zosma43g00380, Zosma5g00620, Zosma737g00010, Zosma105g00650, Zosma438g00020, Zosma43g00520, Zosma259g00050, Zosma53g00170, Zosma105g00190, Zosma162g00480, Zosma239g00120, Zosma208g00370, Zosma100g00050, Zosma75g00480, Zosma52g01310, Zosma93g00170, Zosma2g03530, Zosma198g00190, Zosma15g01470, Zosma69g00730,
Zosma165g00280, Zosma111g00230, Zosma241g00410, Zosma94g00030, Zosma68g00330, Zosma136g00030, Zosma34g00840, Zosma10g01300, Zosma6854g00010, Zosma249g00080, Zosma65g00430, Zosma207g00140, Zosma101g00050, Zosma44g00420, Zosma92g00430, Zosma19g00050, Zosma95g00570, Zosma600g00010, Zosma27g00920, Zosma182g00430, Zosma87g00630, Zosma8g00670, Zosma72g00050, Zosma16g00040, Zosma57g00490,
Zosma14g00110, Zosma43g00300, Zosma185g00660, Zosma17g00300, Zosma78g00570, Zosma8g01320, Zosma2g02450, Zosma23g00020, Zosma75g00790, Zosma374g00080, Zosma490g00060, Zosma472g00010, Zosma267g00200, Zosma195g00250, Zosma64g00820, Zosma443g00030, Zosma8g01200, Zosma93g00580, Zosma166g00160, Zosma38g01160, Zosma1g02000, Zosma179g00200, Zosma114g00520, Zosma113g00450, Zosma351g00190,
Zosma81g00830, Zosma132g00350, Zosma121g00440, Zosma34g00820, Zosma44g00310, Zosma239g00110, Zosma5g00760, Zosma1g00260, Zosma5g00920, Zosma160g00150, Zosma258g00090, Zosma252g00080, Zosma125g00510, Zosma48g00540, Zosma251g00370, Zosma28g00470, Zosma92g00680, Zosma410g00030, Zosma99g00040, Zosma81g00610, Zosma112g00450, Zosma156g00440, Zosma51g00170, Zosma366g00060, Zosma140g00210,
Zosma93g00780, Zosma467g00160, Zosma304g00090, Zosma146g00330, Zosma118g00340, Zosma132g00410, Zosma3g01870, Zosma75g00780, Zosma129g00340, Zosma137g00310, Zosma351g00110, Zosma93g00710, Zosma386g00060, Zosma7g00790, Zosma16g01450, Zosma10g01770, Zosma18g01250, Zosma98g00360, Zosma55g00600, Zosma97g00090, Zosma324g00220, Zosma14g01620, Zosma21g00810, Zosma96g00690, Zosma244g00070,
Zosma7g00620, Zosma59g00280, Zosma16g00320, Zosma5g01310, Zosma5g02620, Zosma92g00900, Zosma99g00340, Zosma25g00540, Zosma342g00010, Zosma41g01030, Zosma97g00650, Zosma506g00030, Zosma203g00020, Zosma35g00160, Zosma156g00320, Zosma72g00250, Zosma122g00170, Zosma332g00030, Zosma199g00280, Zosma54g00060, Zosma52g01010, Zosma50g00840, Zosma2g03330, Zosma92g00220, Zosma13666g00010,
Zosma99g00680, Zosma132g00420, Zosma15g00560, Zosma486g00020, Zosma623g00010, Zosma920g00020, Zosma105g00480, Zosma25g00270, Zosma101g00160, Zosma215g00020, Zosma205g00370, Zosma1g01070, Zosma91g00070, Zosma25g01460, Zosma64g00890, Zosma2g00950, Zosma31g01340, Zosma24g00540, Zosma2g01520, Zosma2g01660, Zosma134g00100, Zosma400g00040, Zosma80g00150, Zosma362g00020, Zosma29g00450,
Zosma26g00880, Zosma4g01020, Zosma72g00330, Zosma99g00260, Zosma132g00110, Zosma7g01390, Zosma446g00110, Zosma75g00230, Zosma93g00990, Zosma5g02100, Zosma65g00740, Zosma33g00590, Zosma69g00170, Zosma59g00440, Zosma10g01380, Zosma80g00170, Zosma14g00310, Zosma49g01050, Zosma273g00060, Zosma85g01110, Zosma195g00040, Zosma31g00360, Zosma16g01060, Zosma59g00040, Zosma3g01190,
Zosma178g00180, Zosma85g00940, Zosma84g00370, Zosma50g00290, Zosma344g00100, Zosma65g00610, Zosma83g00360, Zosma6g02300, Zosma129g00060, Zosma175g00410, Zosma44g00670, Zosma343g00030, Zosma23g00920, Zosma46g00170, Zosma38g00640, Zosma202g00300, Zosma52g00350, Zosma92g00530, Zosma10g01250, Zosma42g00160, Zosma81g00290, Zosma270g00260, Zosma183g00430, Zosma103g00070, Zosma101g00580,
Zosma148g00170, Zosma109g00370, Zosma265g00140, Zosma1g00100, Zosma628g00030, Zosma3g01180, Zosma194g00150, Zosma123g00530, Zosma174g00180, Zosma74g00060, Zosma5g02140, Zosma26g01360, Zosma173g00050, Zosma184g00200, Zosma29g01030, Zosma156g00030, Zosma96g00140, Zosma2g03180, Zosma43g00530, Zosma50g00690, Zosma50g00300, Zosma85g01160, Zosma43g00740, Zosma467g00010, Zosma196g00020,
Zosma3g01410, Zosma339g00030, Zosma1g01080, Zosma738g00010, Zosma355g00020, Zosma121g00120, Zosma121g00220, Zosma159g00190, Zosma195g00260, Zosma14g00780, Zosma23g00930, Zosma235g00150, Zosma3g01940, Zosma251g00190, Zosma91g00830, Zosma122g00410, Zosma3g01670, Zosma1g00440, Zosma183g00340, Zosma52g00740, Zosma307g00040, Zosma32g00120, Zosma95g00440, Zosma76g01000, Zosma7g01700,
Zosma24g00770, Zosma96g00330, Zosma20g00780, Zosma22g01510, Zosma165g00130, Zosma3g01020, Zosma113g00610, Zosma55g00710, Zosma99g00120, Zosma31g00040, Zosma180g00230, Zosma38g01040, Zosma351g00080, Zosma199g00050, Zosma65g00980, Zosma85g00780, Zosma33g00780, Zosma200g00280, Zosma114g00450, Zosma4g01410, Zosma58g00460, Zosma86g00380, Zosma5g00780, Zosma86g00340, Zosma401g00090,
Zosma345g00160, Zosma17g00370, Zosma272g00010, Zosma105g00510, Zosma345g00100, Zosma72g00140, Zosma86g00580, Zosma221g00230, Zosma109g00070, Zosma153g00040, Zosma112g00500, Zosma295g00040, Zosma80g00060, Zosma4g01580, Zosma194g00160, Zosma106g00170, Zosma6g00160, Zosma224g00050, Zosma170g00280, Zosma79g00020, Zosma182g00180, Zosma29g00030, Zosma41g01040, Zosma10g01590, Zosma106g00190,
Zosma30g00880, Zosma96g00580, Zosma69g00800, Zosma9g01090, Zosma205g00390, Zosma7g00040, Zosma267g00180, Zosma12g00670, Zosma7g01780, Zosma106g00230, Zosma170g00480, Zosma16g00780, Zosma71g00410, Zosma222g00100, Zosma65g00440, Zosma112g00490, Zosma63g00110, Zosma306g00020, Zosma35g00200, Zosma105g00290, Zosma189g00320, Zosma116g00210, Zosma95g00480, Zosma150g00140, Zosma87g00500,
Zosma10g00570, Zosma172g00160, Zosma52g00190, Zosma2g01890, Zosma37g00460, Zosma89g00710, Zosma2g03690, Zosma6g00300, Zosma120g00600, Zosma76g00240, Zosma217g00280, Zosma229g00020, Zosma24g00980, Zosma181g00440, Zosma78g00070, Zosma53g00570, Zosma241g00190, Zosma98g00320, Zosma409g00020, Zosma18g00580, Zosma202g00490, Zosma42g01100, Zosma74g00120, Zosma44g00260, Zosma330g00150,
Zosma2g00910, Zosma222g00250, Zosma126g00110, Zosma136g00140, Zosma30g00340, Zosma97g00770, Zosma249g00170, Zosma44g01060, Zosma873g00010, Zosma38g00700, Zosma408g00180, Zosma75g00460, Zosma44g00870, Zosma91g00060, Zosma240g00050, Zosma22g00860, Zosma251g00080, Zosma292g00060, Zosma201g00110, Zosma5g02900, Zosma307g00120, Zosma81g00990, Zosma342g00210, Zosma243g00040, Zosma239g00190,
Zosma203g00140, Zosma3g00730, Zosma16g01810, Zosma57g00300, Zosma41g00220, Zosma158g00260, Zosma48g00740, Zosma305g00030, Zosma354g00110, Zosma2082g00020, Zosma34g00950, Zosma121g00450, Zosma188g00200, Zosma349g00150, Zosma72g00080, Zosma139g00140, Zosma124g00340, Zosma269g00050, Zosma53g00700, Zosma12g00150, Zosma28g00150, Zosma85g01000, Zosma35g00500, Zosma340g00140, Zosma51g00110,
Zosma2g02060, Zosma89g00420, Zosma135g00090, Zosma141g00260, Zosma64g00560, Zosma9g00770, Zosma35g00210, Zosma77g00540, Zosma174g00030, Zosma224g00240, Zosma99g00070, Zosma168g00180, Zosma17g01220, Zosma185g00440, Zosma182g00170, Zosma157g00260, Zosma133g00170, Zosma268g00190, Zosma138g00220, Zosma85g00140, Zosma2g01790, Zosma2g02400, Zosma54g00640, Zosma418g00040, Zosma267g00360,
Zosma345g00140, Zosma446g00070, Zosma49g01110, Zosma202g00420, Zosma27g00230, Zosma107g00720, Zosma24g00030, Zosma188g00120, Zosma261g00140, Zosma36g00810, Zosma28g00080, Zosma13g00880, Zosma77g00880, Zosma77g00490, Zosma30g00370, Zosma81g00650, Zosma13g00910, Zosma55g00290, Zosma145g00310, Zosma30g00290, Zosma92g00730, Zosma150g00040, Zosma13g00790, Zosma8g01830, Zosma59g00450,
Zosma74g00820, Zosma41g00710, Zosma462g00100, Zosma273g00030, Zosma266g00030, Zosma61g00070, Zosma58g00270, Zosma292g00220, Zosma97g00820, Zosma1g02230, Zosma111g00220, Zosma140g00190, Zosma199g00060, Zosma13g00320, Zosma22g01000, Zosma90g00220, Zosma85g00390, Zosma294g00130, Zosma169g00030, Zosma48g00090, Zosma91g00560, Zosma37g00240, Zosma32g00880, Zosma151g00180, Zosma81g00940,
Zosma14g01630, Zosma6g01330, Zosma282g00080, Zosma124g00030, Zosma172g00370, Zosma35g00560, Zosma20g01290, Zosma15g00460, Zosma223g00340, Zosma78g00210, Zosma386g00040, Zosma230g00140, Zosma10g00150, Zosma24g01410, Zosma92g00040, Zosma122g00280, Zosma29g00500, Zosma35g00790, Zosma33g01170, Zosma116g00150, Zosma173g00250, Zosma264g00240, Zosma105g00610, Zosma10g00600, Zosma117g00690,
Zosma431g00090, Zosma117g00100, Zosma28g00890, Zosma166g00060, Zosma223g00220, Zosma5g01490, Zosma184g00010, Zosma4g01150, Zosma29g00170, Zosma165g00050, Zosma192g00500, Zosma7g01550, Zosma33g00300, Zosma205g00400, Zosma1g02240, Zosma307g00280, Zosma4g01070, Zosma87g00580, Zosma375g00100, Zosma401g00020, Zosma241g00430, Zosma8g00240, Zosma91g00090, Zosma3g02090, Zosma219g00090,
Zosma75g00720, Zosma31g01360, Zosma258g00170, Zosma166g00750, Zosma8g01800, Zosma55g00370, Zosma280g00110, Zosma108g00350, Zosma91g00300, Zosma133g00020, Zosma75g00450, Zosma33g00500, Zosma202g00020, Zosma33g00350, Zosma289g00280, Zosma4g01140, Zosma122g00030, Zosma4g01760, Zosma22g00480, Zosma48g00500, Zosma409g00100, Zosma3g01970, Zosma88g00110, Zosma253g00160, Zosma113g00310,
Zosma48g00130, Zosma107g00700, Zosma477g00020, Zosma178g00500, Zosma2264g00010, Zosma132g00050, Zosma251g00280, Zosma280g00120, Zosma122g00200, Zosma324g00090, Zosma223g00230, Zosma123g00230, Zosma45g00550, Zosma2g01370, Zosma91g00200, Zosma483g00020, Zosma72g00740, Zosma282g00040, Zosma125g00330, Zosma150g00010, Zosma33g00130, Zosma628g00020, Zosma287g00040, Zosma91g00030, Zosma42g00400,
Zosma3g00860, Zosma142g00230, Zosma49g00050, Zosma215g00180, Zosma156g00040, Zosma53g00300, Zosma44g00300, Zosma313g00290, Zosma15g01080, Zosma165g00140, Zosma120g00240, Zosma205g00360, Zosma381g00050, Zosma22g00930, Zosma17g00670, Zosma103g00030, Zosma58g00940, Zosma427g00010, Zosma558g00080, Zosma4g00500, Zosma166g00490, Zosma54g01020, Zosma13g01030, Zosma313g00130, Zosma13g00630,
Zosma24g00160, Zosma6g00120, Zosma33g00370, Zosma46g00370, Zosma89g01000, Zosma23g01400, Zosma306g00140, Zosma342g00160, Zosma401g00210, Zosma1g03170, Zosma106g00760, Zosma125g00620, Zosma88g00770, Zosma161g00530, Zosma158g00350, Zosma3g00960, Zosma171g00330, Zosma11g00370, Zosma5g00410, Zosma56g00740, Zosma44g00820, Zosma1g03870, Zosma597g00030, Zosma113g00260, Zosma27g00140,
Zosma271g00100, Zosma422g00030, Zosma375g00090, Zosma41g00090, Zosma208g00340, Zosma153g00300, Zosma168g00120, Zosma414g00020, Zosma22g01400, Zosma383g00030, Zosma237g00170, Zosma196g00090, Zosma74g00550, Zosma19g00440, Zosma34g00610, Zosma11g00540, Zosma120g00610, Zosma148g00180, Zosma24g01020, Zosma495g00100, Zosma172g00430, Zosma132g00570, Zosma205g00170, Zosma93g00760, Zosma84g00580,
Zosma100g00160, Zosma361g00070, Zosma230g00330, Zosma45g00480, Zosma75g00060, Zosma37g01170, Zosma2g01760, Zosma141g00120, Zosma261g00170, Zosma50g00270, Zosma85g00410, Zosma116g00420, Zosma56g01470, Zosma2g01180, Zosma60g00620, Zosma122g00490, Zosma49g00410, Zosma74g00330, Zosma86g00450, Zosma7g01380, Zosma161g00090, Zosma82g00810, Zosma55g00800, Zosma387g00030, Zosma50g00190,
Zosma147g00320, Zosma97g00930, Zosma49g00950, Zosma30g00820, Zosma1597g00010, Zosma42g00770, Zosma33g00490, Zosma249g00020, Zosma313g00090, Zosma44g01460, Zosma97g00150, Zosma6g01740, Zosma99g00320, Zosma22g00940, Zosma74g01110, Zosma170g00230, Zosma375g00200, Zosma123g00600, Zosma6g01340, Zosma200g00090, Zosma197g00160, Zosma78g00830, Zosma81g00780, Zosma64g00410, Zosma57g00800,
Zosma76g01030, Zosma29g00540, Zosma87g00680, Zosma76g00920, Zosma106g00620, Zosma18g01150, Zosma228g00140, Zosma54g00980, Zosma82g00390, Zosma14g00950, Zosma44g00430, Zosma208g00460, Zosma104g00320, Zosma223g00470, Zosma23g00680, Zosma78g00040, Zosma156g00010, Zosma307g00190, Zosma4g00930, Zosma34g00420, Zosma166g00310, Zosma53g00880, Zosma236g00030, Zosma223g00180, Zosma33g00530,
Zosma42g01350, Zosma27g00430, Zosma161g00320, Zosma3g00400, Zosma99g00810, Zosma110g00250, Zosma33g00360, Zosma330g00100, Zosma145g00250, Zosma495g00110, Zosma35g00010, Zosma159g00110, Zosma14g01130, Zosma100g00220, Zosma59g00350, Zosma119g00130, Zosma96g00710, Zosma107g00830, Zosma45g00780, Zosma77g00650, Zosma388g00070, Zosma125g00170, Zosma4g00060, Zosma95g00580, Zosma93g00190,
Zosma28g00190, Zosma27g01320, Zosma107g00620, Zosma71g00460, Zosma25g01510, Zosma4g00940, Zosma150g00350, Zosma57g00480, Zosma37g00040, Zosma9g01640, Zosma38g00090, Zosma7g01470, Zosma33g00140, Zosma37g00690, Zosma9g01440, Zosma315g00020, Zosma722g00030, Zosma3g01740, Zosma97g00710, Zosma280g00040, Zosma215g00380, Zosma65g00050, Zosma21g01080, Zosma34g00620, Zosma215g00220,
Zosma29g01010, Zosma268g00010, Zosma290g00110, Zosma14g00670, Zosma72g00170, Zosma32g00530, Zosma100g00030, Zosma64g00420, Zosma261g00190, Zosma146g00340, Zosma37g00800, Zosma111g00430, Zosma121g00650, Zosma279g00020, Zosma524g00010, Zosma196g00120, Zosma26g01490, Zosma15g01110, Zosma192g00270, Zosma44g01490, Zosma241g00270, Zosma54g00850, Zosma24g00650, Zosma83g00130, Zosma38g00860,
Zosma95g00450, Zosma15g00740, Zosma241g00090, Zosma1g01880, Zosma80g00580, Zosma5g01660, Zosma160g00050, Zosma121g00310, Zosma294g00210, Zosma290g00120, Zosma87g00800, Zosma8g00220, Zosma320g00090, Zosma9g00130, Zosma455g00020, Zosma164g00320, Zosma273g00130, Zosma25g01000, Zosma215g00390, Zosma82g00380, Zosma389g00100, Zosma120g00330, Zosma22g00350, Zosma67g00030, Zosma38g00880,
Zosma174g00430, Zosma30g01260, Zosma291g00200, Zosma171g00560, Zosma99g00300, Zosma196g00310, Zosma164g00170, Zosma41g00950, Zosma66g00100, Zosma35g00620, Zosma81g01020, Zosma3g01450, Zosma13g00260, Zosma47g00140, Zosma294g00150, Zosma600g00020, Zosma219g00100, Zosma373g00040, Zosma33g00920, Zosma44g00880, Zosma7g00180, Zosma23g00040, Zosma25g01150, Zosma25g01680, Zosma282g00060,
Zosma46g00550, Zosma38g00200, Zosma86g00530, Zosma64g00490, Zosma81g00180, Zosma29g01450, Zosma72g00260, Zosma144g00220, Zosma456g00060, Zosma148g00010, Zosma548g00090, Zosma34g01190, Zosma206g00100, Zosma91g00010, Zosma228g00220, Zosma124g00350, Zosma6g00600, Zosma59g00660, Zosma401g00220, Zosma10g01210, Zosma37g00150, Zosma306g00250, Zosma202g00240, Zosma71g00420, Zosma133g00440,
Zosma98g00250, Zosma83g00230, Zosma292g00110, Zosma1g01170, Zosma185g00530, Zosma767g00040, Zosma165g00010, Zosma65g00860, Zosma64g00690, Zosma22g01250, Zosma5g01670, Zosma37g00180, Zosma31g01100, Zosma10g00030, Zosma522g00050, Zosma77g00890, Zosma120g00230, Zosma76g00880, Zosma25g00140, Zosma37g01300, Zosma5g01220, Zosma291g00060, Zosma41g01220, Zosma3g00880, Zosma344g00030,
Zosma68g00690, Zosma220g00130, Zosma180g00150, Zosma524g00030, Zosma234g00200, Zosma132g00100, Zosma9g00380, Zosma25g01630, Zosma64g00250, Zosma24g00190, Zosma178g00230, Zosma2g00430, Zosma1042g00010, Zosma2g03240, Zosma89g00720, Zosma551g00010, Zosma47g00640, Zosma366g00040, Zosma44g01180, Zosma54g01200
